Organism: Thiohalospira halophila DSM 15071. Proteins placed by automatic annotation (unreviewed entries).

Sub-pathway: pyridoxal 5'-phosphate from pyridoxine 5'-phosphate
Step 1 of 1: pyridoxal 5'-phosphate synthase (EC 1.4.3.5). Genes: pdxH (SAMN05660831_01820, A0A1I1TCG3)
  pyridoxine 5'-phosphate + O2 = pyridoxal 5'-phosphate + H2O2 [RHEA:15149]
  pyridoxamine 5'-phosphate + O2 + H2O = pyridoxal 5'-phosphate + H2O2 + NH4(+) [RHEA:15817]

Pathway: pyridoxal 5'-phosphate salvage (cofactor metabolism) in Thiohalospira halophila DSM 15071.
